Organism: Phyllostachys edulis
Source: MapMan bin assignment (PLAZA 5.0)

Genes assigned to this bin (10):
PH02Gene04391, PH02Gene44531, PH02Gene25460, PH02Gene18616, PH02Gene16640, PH02Gene14000, PH02Gene01645, PH02Gene49043, PH02Gene00099, PH02Gene27777

MapMan bin: Solute transport > carrier-mediated transport > DMT superfamily > NST-TPT group > nucleotide sugar transporter (UUAT)
Identifier: 24.2.1.1.11
Parent bin: Solute transport > carrier-mediated transport > DMT superfamily > NST-TPT group
